Pathway: Lipopolysaccharide biosynthesis - Escherichia ruysiae
KEGG pathway eruy00540
Organism: Escherichia ruysiae (Prokaryotes > Bacteria > Enterobacteria > Escherichia)
Derived from the reference map by orthology, which does not show that the pathway is active here.
Class: Metabolism > Glycan biosynthesis and metabolism

Lipopolysaccharide (LPS) is the major component of the outer membrane of Gram-negative bacteria consisting of three domains: a hydrophobic anchor called lipid A, a non-repeating core oligosaccharide (OS) and a repetitive glycan polymer called O-antigen or O-polysaccharide (O-PS). The enzymes for the biosynthesis of lipid A are well conserved among Gram-negative bacterial species. The core OS connecting lipid A with O-antigen is divided into inner and outer parts. Five core types, K-12 and R1-R4, are identified in Escherichia coli, with the common inner part composed of Kdo (ketodeoxyoctulosonic acid) and Hep (heptose) residues and the outer part made of various sugar residues. O-antigen is the most variable part used for serotyping of pathogenic Escherichia coli, where about 170 types are known. All three domains are involved in toxicity, pathogenicity, antimicrobial resistance and other activities.

## KDO2-lipid A biosynthesis, Raetz pathway, LpxL-LpxM type (module M00060, complete in this genome)
1) UDP-N-acetyl-alpha-D-glucosamine => UDP-3-O-(3-hydroxytetradecanoyl)-N-acetylglucosamine. (3R)-3-Hydroxytetradecanoyl-[acyl-carrier protein] + UDP-N-acetyl-alpha-D-glucosamine <=> Acyl-carrier protein + UDP-3-O-(3-hydroxytetradecanoyl)-N-acetylglucosamine (R04567, EC 2.3.1.129). Catalysed by UDP-N-acetylglucosamine acyltransferase: lpxA (OSH18_08710).
2) UDP-3-O-(3-hydroxytetradecanoyl)-N-acetylglucosamine => UDP-3-O-(3-hydroxytetradecanoyl)-D-glucosamine. UDP-3-O-(3-hydroxytetradecanoyl)-N-acetylglucosamine + H2O <=> UDP-3-O-(3-hydroxytetradecanoyl)-D-glucosamine + Acetate (R04587, EC 3.5.1.108). Catalysed by UDP-3-O-[3-hydroxymyristoyl] N-acetylglucosamine deacetylase: lpxC (OSH18_09140).
3) UDP-3-O-(3-hydroxytetradecanoyl)-D-glucosamine => UDP-2,3-bis(3-hydroxytetradecanoyl)glucosamine. UDP-3-O-(3-hydroxytetradecanoyl)-D-glucosamine + (3R)-3-Hydroxytetradecanoyl-[acyl-carrier protein] <=> UDP-2,3-bis(3-hydroxytetradecanoyl)glucosamine + Acyl-carrier protein (R04550, EC 2.3.1.191). Catalysed by UDP-3-O-[3-hydroxymyristoyl] glucosamine N-acyltransferase: lpxD (OSH18_08720).
4) UDP-2,3-bis(3-hydroxytetradecanoyl)glucosamine => Lipid X. UDP-2,3-bis(3-hydroxytetradecanoyl)glucosamine + H2O <=> UMP + Lipid X (R04549, EC 3.6.1.54). Catalysed by UDP-2,3-diacylglucosamine hydrolase: lpxH (OSH18_06855).
5) UDP-2,3-bis(3-hydroxytetradecanoyl)glucosamine + Lipid X => Lipid A disaccharide. UDP-2,3-bis(3-hydroxytetradecanoyl)glucosamine + Lipid X <=> UDP + Lipid A disaccharide (R04606, EC 2.4.1.182). Catalysed by lipid-A-disaccharide synthase: lpxB (OSH18_08705).
6) Lipid A disaccharide => 2,3,2'3'-Tetrakis(3-hydroxytetradecanoyl)-D-glucosaminyl-1,6-beta-D-glucosamine 1,4'-bisphosphate. ATP + Lipid A disaccharide <=> ADP + 2,3,2'3'-Tetrakis(3-hydroxytetradecanoyl)-D-glucosaminyl-1,6-beta-D-glucosamine 1,4'-bisphosphate (R04657, EC 2.7.1.130). Catalysed by tetraacyldisaccharide 4'-kinase: lpxK (OSH18_05060).
7) 2,3,2'3'-Tetrakis(3-hydroxytetradecanoyl)-D-glucosaminyl-1,6-beta-D-glucosamine 1,4'-bisphosphate => 3-Deoxy-D-manno-octulosonyl-lipid IV(A). 2,3,2'3'-Tetrakis(3-hydroxytetradecanoyl)-D-glucosaminyl-1,6-beta-D-glucosamine 1,4'-bisphosphate + CMP-3-deoxy-D-manno-octulosonate <=> 3-Deoxy-D-manno-octulosonyl-lipid IV(A) + CMP (R04658, EC 2.4.99.12). Catalysed by 3-deoxy-D-manno-octulosonic-acid transferase: waaA (OSH18_13550).
8) 3-Deoxy-D-manno-octulosonyl-lipid IV(A) => KDO2-lipid IVA. 3-Deoxy-D-manno-octulosonyl-lipid IV(A) + CMP-3-deoxy-D-manno-octulosonate <=> KDO2-lipid IVA + CMP (R05074, EC 2.4.99.13). Catalysed by 3-deoxy-D-manno-octulosonic-acid transferase: waaA.
9) KDO2-lipid IVA => Lauroyl-KDO2-lipid IV(A). Dodecanoyl-[acyl-carrier protein] + KDO2-lipid IVA <=> Lauroyl-KDO2-lipid IV(A) + Acyl-carrier protein (R05146, EC 2.3.1.241). Catalysed by Kdo2-lipid IVA lauroyltransferase/acyltransferase: lpxL (OSH18_04510).
10) Lauroyl-KDO2-lipid IV(A) => KDO2-lipid A. Tetradecanoyl-[acp] + Lauroyl-KDO2-lipid IV(A) <=> KDO2-lipid A + Acyl-carrier protein (R05075, EC 2.3.1.243). Catalysed by lauroyl-Kdo2-lipid IVA myristoyltransferase: lpxM (OSH18_03970).

## Further reactions
* 1-Dephospho-KDO2-lipid A => 1-PEtN-KDO2-lipid A. Phosphatidylethanolamine + 1-Dephospho-KDO2-lipid A <=> Diacylglycerol + 1-PEtN-KDO2-lipid A (R12202, EC 2.7.8.43). Catalysed by lipid A ethanolaminephosphotransferase: eptA (OSH18_14945).
* Undecaprenyl phosphate alpha-L-Ara4N + 2,3,2'3'-Tetrakis(3-hydroxytetradecanoyl)-D-glucosaminyl-1,6-beta-D-glucosamine 1,4'-bisphosphate => Lipid IIA. Undecaprenyl phosphate alpha-L-Ara4N + 2,3,2'3'-Tetrakis(3-hydroxytetradecanoyl)-D-glucosaminyl-1,6-beta-D-glucosamine 1,4'-bisphosphate <=> Lipid IIA + di-trans,poly-cis-Undecaprenyl phosphate (R09773, EC 2.4.2.43). Catalysed by 4-amino-4-deoxy-L-arabinose transferase: arnT (OSH18_20030).
* Undecaprenyl phosphate alpha-L-Ara4N + Lipid IVB => Lipid IIB. Undecaprenyl phosphate alpha-L-Ara4N + Lipid IVB <=> Lipid IIB + di-trans,poly-cis-Undecaprenyl phosphate (R12207, EC 2.4.2.43). Catalysed by 4-amino-4-deoxy-L-arabinose transferase: arnT.
* KDO2-lipid IVA => (9Z)-Hexadec-9-enoyl-KDO2-lipid IV(A). Hexadecenoyl-[acyl-carrier protein] + KDO2-lipid IVA <=> (9Z)-Hexadec-9-enoyl-KDO2-lipid IV(A) + Acyl-carrier protein (R10906, EC 2.3.1.242). Catalysed by KDO2-lipid IV(A) palmitoleoyltransferase: lpxP (OSH18_19555).
* (9Z)-Hexadec-9-enoyl-KDO2-lipid IV(A) => Palmitoleoyl-myristoyl-KDO2-lipid A. Tetradecanoyl-[acp] + (9Z)-Hexadec-9-enoyl-KDO2-lipid IV(A) <=> Palmitoleoyl-myristoyl-KDO2-lipid A + Acyl-carrier protein (R12197, EC 2.3.1.243). Catalysed by lauroyl-Kdo2-lipid IVA myristoyltransferase: lpxM.
* Undecaprenyl phosphate alpha-L-Ara4N + KDO2-lipid A => alpha-Kdo-(2->4)-alpha-Kdo-(2->6)-[4-P-L-Ara4N]-lipid A. KDO2-lipid A + Undecaprenyl phosphate alpha-L-Ara4N <=> alpha-Kdo-(2->4)-alpha-Kdo-(2->6)-[4-P-L-Ara4N]-lipid A + di-trans,poly-cis-Undecaprenyl phosphate (R09781, EC 2.4.2.43). Catalysed by 4-amino-4-deoxy-L-arabinose transferase: arnT.
* KDO2-lipid A => KDO2-lipid A 1-diphosphate. di-trans,poly-cis-Undecaprenyl diphosphate + KDO2-lipid A <=> di-trans,poly-cis-Undecaprenyl phosphate + KDO2-lipid A 1-diphosphate (R11186, EC 2.7.4.29). Catalysed by Kdo2-lipid A phosphotransferase: lpxT (OSH18_20410).
* KDO2-lipid A => PEtN-KDO2-lipid A. Phosphatidylethanolamine + KDO2-lipid A <=> 1,2-Diacyl-sn-glycerol + PEtN-KDO2-lipid A (R11204, EC 2.7.8.42). Catalysed by KDO II ethanolaminephosphotransferase: eptB (OSH18_11910).
* KDO2-lipid A => KDO2-lipid A 1-(2-aminoethyl diphosphate). Phosphatidylethanolamine + KDO2-lipid A <=> Diacylglycerol + KDO2-lipid A 1-(2-aminoethyl diphosphate) (R11555, EC 2.7.8.43). Catalysed by lipid A ethanolaminephosphotransferase: eptA.
* KDO2-lipid A 1-(2-aminoethyl diphosphate) => KDO2-lipid A 1,4'-bis(2-aminoethyl diphosphate). Phosphatidylethanolamine + KDO2-lipid A 1-(2-aminoethyl diphosphate) <=> Diacylglycerol + KDO2-lipid A 1,4'-bis(2-aminoethyl diphosphate) (R11557, EC 2.7.8.43). Catalysed by lipid A ethanolaminephosphotransferase: eptA.
* D-Arabinose 5-phosphate => 3-Deoxy-D-manno-octulosonate 8-phosphate. 3-Deoxy-D-manno-octulosonate 8-phosphate + Orthophosphate <=> Phosphoenolpyruvate + D-Arabinose 5-phosphate + H2O (R03254, EC 2.5.1.55). Catalysed by 2-dehydro-3-deoxyphosphooctonate aldolase (KDO 8-P synthase): kdsA (OSH18_01375).
* 3-Deoxy-D-manno-octulosonate 8-phosphate => 3-Deoxy-D-manno-octulosonate. 3-Deoxy-D-manno-octulosonate 8-phosphate + H2O <=> 3-Deoxy-D-manno-octulosonate + Orthophosphate (R03350, EC 3.1.3.45). Catalysed by 3-deoxy-D-manno-octulosonate 8-phosphate phosphatase (KDO 8-P phosphatase): kdsC (OSH18_10140).
* 3-Deoxy-D-manno-octulosonate => CMP-3-deoxy-D-manno-octulosonate. CTP + 3-Deoxy-D-manno-octulosonate <=> Diphosphate + CMP-3-deoxy-D-manno-octulosonate (R03351, EC 2.7.7.38). Catalysed by 3-deoxy-manno-octulosonate cytidylyltransferase (CMP-KDO synthetase): kdsB (OSH18_16850), kdsB (OSH18_05045).
* Sedoheptulose 7-phosphate <=> D-glycero-beta-D-manno-Heptose 7-phosphate (R05645, EC 5.3.1.28). Catalysed by D-sedoheptulose 7-phosphate isomerase: lpcA (OSH18_08375).
* D-glycero-beta-D-manno-Heptose 7-phosphate => D-glycero-beta-D-manno-Heptose 1,7-bisphosphate. ATP + D-glycero-beta-D-manno-Heptose 7-phosphate <=> ADP + D-glycero-beta-D-manno-Heptose 1,7-bisphosphate (R05646, EC 2.7.1.167). Catalysed by D-beta-D-heptose 7-phosphate kinase / D-beta-D-heptose 1-phosphate adenosyltransferase: hldE (OSH18_16345).
* D-glycero-beta-D-manno-Heptose 1,7-bisphosphate => D-glycero-beta-D-manno-Heptose 1-phosphate. D-glycero-beta-D-manno-Heptose 1,7-bisphosphate + H2O <=> D-glycero-beta-D-manno-Heptose 1-phosphate + Orthophosphate (R05647, EC 3.1.3.82). Catalysed by D-glycero-D-manno-heptose 1,7-bisphosphate phosphatase: gmhB (OSH18_08610).
* D-glycero-beta-D-manno-Heptose 1-phosphate => ADP-D-glycero-beta-D-manno-heptose. ATP + D-glycero-beta-D-manno-Heptose 1-phosphate <=> Diphosphate + ADP-D-glycero-beta-D-manno-heptose (R05644, EC 2.7.7.70). Catalysed by D-beta-D-heptose 7-phosphate kinase / D-beta-D-heptose 1-phosphate adenosyltransferase: hldE.
* ADP-D-glycero-beta-D-manno-heptose <=> ADP-L-glycero-beta-D-manno-heptose (R05176, EC 5.1.3.20). Catalysed by ADP-L-glycero-D-manno-heptose 6-epimerase: rfaD (OSH18_13620).
* Sedoheptulose 7-phosphate <=> D-glycero-alpha-D-manno-Heptose 7-phosphate (R09769, EC 5.3.1.28). Catalysed by D-sedoheptulose 7-phosphate isomerase: lpcA.
* D-glycero-alpha-D-manno-Heptose 1,7-bisphosphate => D-glycero-alpha-D-manno-Heptose 1-phosphate. D-glycero-alpha-D-manno-Heptose 1,7-bisphosphate + H2O <=> D-glycero-alpha-D-manno-Heptose 1-phosphate + Orthophosphate (R09771, EC 3.1.3.83). Catalysed by D-glycero-D-manno-heptose 1,7-bisphosphate phosphatase: gmhB.
* Octadecanoyl-[acyl-carrier protein] + H. pylori KDO2-lipid IVA <=> Stearoyl-KDO2-lipid IVA + Acyl-carrier protein (R12193, EC 2.3.1.-). Catalysed by Kdo2-lipid IVA lauroyltransferase/acyltransferase: lpxL.
* D-Arabinose 5-phosphate <=> D-Ribulose 5-phosphate (R01530, EC 5.3.1.13). Catalysed by arabinose-5-phosphate isomerase: OSH18_16865, kdsD (OSH18_10135).
* 3-Deoxy-D-manno-octulosonyl-lipid IV(A) + CMP-3-deoxy-D-manno-octulosonate <=> Di[3-deoxy-D-manno-octulosonyl]-lipid IV(A) + CMP (R06285, EC 2.4.99.13). Catalysed by 3-deoxy-D-manno-octulosonic-acid transferase: waaA.

## Other genes on the map
* rfaC (OSH18_13610): lipopolysaccharide heptosyltransferase RfaC [K02841; EC 2.4.99.23]
* rfaF (OSH18_13615): ADP-heptose--LPS heptosyltransferase RfaF [K02843; EC 2.4.99.24]
* rfaP (OSH18_13565): lipopolysaccharide core heptose(I) kinase RfaP [K02848; EC 2.7.1.235]
* OSH18_14095: phosphoethanolamine transferase CptA [K19353; EC 2.7.8.-]
* rfaQ (OSH18_13555): lipopolysaccharide core heptosyltransferase RfaQ [K02849; EC 2.4.99.25]
* waaH (OSH18_13635): UDP-glucuronate:LPS(HepIII) glycosyltransferase [K19354; EC 2.4.1.-]
* rfaY (OSH18_13590): lipopolysaccharide core heptose(II) kinase RfaY [K02850; EC 2.7.1.-]
* waaZ (OSH18_13595): 3-deoxy-D-manno-oct-2-ulosonate III transferase WaaZ [K12981; EC 2.4.99.-]
* rfaG (OSH18_13560): lipopolysaccharide glucosyltransferase I [K02844; EC 2.4.1.-]
* waaB (OSH18_13575): lipopolysaccharide 1,6-galactosyltransferase [K02840; EC 2.4.1.-]
* waaO (OSH18_13580): lipopolysaccharide 3-alpha-galactosyltransferase [K03275; EC 2.4.1.-]
* rfaJ (OSH18_13585): lipopolysaccharide 1,2-glucosyltransferase RfaJ [K03276; EC 2.4.1.-]
* OSH18_13600: lipopolysaccharide N-acetylglucosaminyltransferase [K03280; EC 2.4.1.56]
* OSH18_14460: lipopolysaccharide N-acetylglucosaminyltransferase [K00713; EC 2.4.1.-]
* rfaL (OSH18_13605): O-antigen ligase RfaL [K02847; EC 2.4.99.26]

## Modules complete in this genome
* KDO2-lipid A biosynthesis, Raetz pathway, LpxL-LpxM type (M00060)
